MapMan bin: Photosynthesis > photophosphorylation > photosystem II > photosynthetic acclimation > non-photochemical quenching (NPQ) > qE/qZ-type quenching > regulatory protein (DLDG1)
Species: Glycine max
Database: MapMan bin assignment (MapMan store resource 533)
Identifier: 1.1.1.5.3.1.5
Parent bin: Photosynthesis > photophosphorylation > photosystem II > photosynthetic acclimation > non-photochemical quenching (NPQ) > qE/qZ-type quenching

Genes assigned to this bin (2):
- LOC100792431 (chloroplast envelope membrane protein)
- LOC100799467 (chloroplast envelope membrane protein)
